# nucleotide metabolism > phosphotransfer and pyrophosphatases > nucleoside diphosphate kinase

Organism: Eucalyptus grandis
Source: MapMan bin assignment (MapMan 3, Phytozome 201)

Genes assigned to this bin (5):
EUGRSUZ_E00871 LOC104426190 LOC104450027 LOC104422974 LOC104441361

Identifier: 23.4.10
Parent bin: nucleotide metabolism > phosphotransfer and pyrophosphatases
